Organism: Candolleomyces aberdarensis. Proteins placed by automatic annotation (unreviewed entries).

Member: pyridoxal 5'-phosphate synthase (glutamine hydrolyzing) (EC 4.3.3.6). Genes: EST38_g968 (A0A4Q2DXF0)
  aldehydo-D-ribose 5-phosphate + D-glyceraldehyde 3-phosphate + L-glutamine = pyridoxal 5'-phosphate + L-glutamate + phosphate + 3 H2O + H(+) [RHEA:31507]

Pathway: pyridoxal 5'-phosphate biosynthesis (cofactor biosynthesis) in Candolleomyces aberdarensis.
